One subsystem of EMBL GEMs Edaphobacter aggregans DSM 19364, a genome-scale metabolic model of Edaphobacter aggregans DSM 19364: 5 reactions and 4 genes.
The model file names no subsystems; reactions are grouped by the subsystem or pathway that their identifiers have in BiGG, VMH, KEGG or MetaCyc, so a group may be only a fragment of its pathway.

- CTP + H+ + H2O → Ammonium + UTP in the cytosol. DCTP deaminase (EC 3.5.4.13), encoded by WP_035354558.1.
- Cytosine + Alpha-D-Ribose 1-phosphate → Cytidine + Phosphate in the cytosol. Pyrimidine-nucleoside phosphorylase (cytosine) (EC 2.4.2.2), encoded by WP_035350341.1.
- Cytidine + ITP → CMP + H+ + IDP in the cytosol. ITP:cytidine 5'-phosphotransferase (EC 2.7.1.48), encoded by WP_051979691.1.
- H+ + IDP + Phosphoenolpyruvate → ITP + Pyruvate in the cytosol. Pyruvate kinase(5) (EC 2.7.1.40), encoded by WP_051978299.1.
- ITP + Uridine → H+ + IDP + UMP in the cytosol. Uridine kinase (ITP:Uridine) (EC 2.7.1.48), encoded by WP_051979691.1.

Subsystem: Pyrimidine metabolism